A KEGG organism pathway
Organism: Tunturiibacter gelidiferens (Prokaryotes > Bacteria > Acidobacteriota > Tunturiibacter)
Derived from the reference map by orthology, which does not show that the pathway is active here.
Only part of this genome's gene assignments is listed here.

[Reaction sequence 1 (genes listed for only part of it)]
1. UDP-N-acetyl-alpha-D-glucosamine => UDP-3-O-(3-hydroxytetradecanoyl)-N-acetylglucosamine. (3R)-3-Hydroxytetradecanoyl-[acyl-carrier protein] + UDP-N-acetyl-alpha-D-glucosamine <=> Acyl-carrier protein + UDP-3-O-(3-hydroxytetradecanoyl)-N-acetylglucosamine (R04567, EC 2.3.1.129). Catalysed by UDP-N-acetylglucosamine acyltransferase: lpxA (RBB81_03730).
2. UDP-3-O-(3-hydroxytetradecanoyl)-N-acetylglucosamine => UDP-3-O-(3-hydroxytetradecanoyl)-D-glucosamine. UDP-3-O-(3-hydroxytetradecanoyl)-N-acetylglucosamine + H2O <=> UDP-3-O-(3-hydroxytetradecanoyl)-D-glucosamine + Acetate (R04587, EC 3.5.1.108). Catalysed by UDP-3-O-[3-hydroxymyristoyl] N-acetylglucosamine deacetylase: lpxC (RBB81_04435).
3. UDP-3-O-(3-hydroxytetradecanoyl)-D-glucosamine => UDP-2,3-bis(3-hydroxytetradecanoyl)glucosamine. UDP-3-O-(3-hydroxytetradecanoyl)-D-glucosamine + (3R)-3-Hydroxytetradecanoyl-[acyl-carrier protein] <=> UDP-2,3-bis(3-hydroxytetradecanoyl)glucosamine + Acyl-carrier protein (R04550, EC 2.3.1.191). Catalysed by UDP-3-O-[3-hydroxymyristoyl] glucosamine N-acyltransferase: lpxD (RBB81_10045), lpxD (RBB81_15365).
4. UDP-2,3-bis(3-hydroxytetradecanoyl)glucosamine => Lipid X. UDP-2,3-bis(3-hydroxytetradecanoyl)glucosamine + H2O <=> UMP + Lipid X (R04549, EC 3.6.1.54). Catalysed by UDP-2,3-diacylglucosamine hydrolase: lpxI (RBB81_03740).
5. UDP-2,3-bis(3-hydroxytetradecanoyl)glucosamine + Lipid X => Lipid A disaccharide. UDP-2,3-bis(3-hydroxytetradecanoyl)glucosamine + Lipid X <=> UDP + Lipid A disaccharide (R04606, EC 2.4.1.182). Catalysed by lipid-A-disaccharide synthase: lpxB (RBB81_17940).
6. Lipid A disaccharide => 2,3,2'3'-Tetrakis(3-hydroxytetradecanoyl)-D-glucosaminyl-1,6-beta-D-glucosamine 1,4'-bisphosphate. ATP + Lipid A disaccharide <=> ADP + 2,3,2'3'-Tetrakis(3-hydroxytetradecanoyl)-D-glucosaminyl-1,6-beta-D-glucosamine 1,4'-bisphosphate (R04657, EC 2.7.1.130). Catalysed by tetraacyldisaccharide 4'-kinase: lpxK (RBB81_09445).
7. 2,3,2'3'-Tetrakis(3-hydroxytetradecanoyl)-D-glucosaminyl-1,6-beta-D-glucosamine 1,4'-bisphosphate => 3-Deoxy-D-manno-octulosonyl-lipid IV(A). Reaction R04658.
8. 3-Deoxy-D-manno-octulosonyl-lipid IV(A) => KDO2-lipid IVA. Reaction R05074.
9. KDO2-lipid IVA => Lauroyl-KDO2-lipid IV(A). Reaction R05146.
10. Lauroyl-KDO2-lipid IV(A) => KDO2-lipid A. Reaction R05075.

The pathway described above: Lipopolysaccharide biosynthesis - Tunturiibacter gelidiferens
KEGG pathway tgi00540
Class: Metabolism > Glycan biosynthesis and metabolism
